EMBL GEMs Sinomonas mesophila MPKL 26: genome-scale metabolic model of Sinomonas mesophila MPKL 26
Built automatically with CarveMe from the RefSeq genome (Machado et al. 2018, PMID 30192979).

The model has 1461 reactions, 1036 metabolites and 803 genes. Metabolites by compartment: cytosol 749, extracellular space 147, periplasm 140.
The model file names no subsystems; reactions are grouped by the subsystem or pathway that their identifiers have in BiGG, VMH, KEGG or MetaCyc, so a group may be only a fragment of its pathway.

Subsystems (reactions, genes):
- Exchange and demand reactions: 148, 0
- Transport, Inner Membrane: 109, 56
- Cell Envelope Biosynthesis: 107, 40
- Cofactor and Prosthetic Group Biosynthesis: 106, 87
- Alternate Carbon Metabolism: 90, 90
- Nucleotide Salvage Pathway: 80, 47
- Transport: 76, 75
- Glycerophospholipid metabolism: 54, 13
- Membrane Lipid Metabolism: 48, 21
- Transport, extracellular: 47, 33
- Transport, Outer Membrane Porin: 46, 1
- Inorganic Ion Transport and Metabolism: 29, 12
- Arginine and proline metabolism: 27, 32
- Purine and Pyrimidine Biosynthesis: 21, 21
- Glycolysis / Gluconeogenesis: 21, 34
- Tyrosine, Tryptophan, and Phenylalanine Metabolism: 20, 28
- Valine, leucine, and isoleucine metabolism: 18, 16
- Murein Recycling: 17, 7
- Reactions with no subsystem: 17, 10
- Methionine Metabolism: 16, 12
- Histidine metabolism: 15, 15
- Folate Metabolism: 14, 14
- Citric Acid Cycle: 13, 16
- Threonine and Lysine Metabolism: 13, 22
- Oxidative Phosphorylation: 13, 25
- Murein Biosynthesis: 12, 4
- Pentose phosphate pathway: 12, 16
- Glycine and Serine Metabolism: 11, 16
- Pyruvate metabolism: 10, 10
- Aromatic Compounds Degradation, B Ketoadipate pathway: 9, 10
- PHAs Metabolism: 8, 1
- Amino acids and related molecules: 8, 6
- Cysteine Metabolism: 8, 11
- Carbohydrates and related molecules: 8, 4
- Anaplerotic Reactions: 8, 8
- 4 hydroxyphenylacetate catabolism: 7, 8
- Transport, Outer Membrane: 7, 1
- Alanine and Aspartate Metabolism: 7, 12
- Nitrogen metabolism: 7, 6
- Lysine metabolism: 6, 6
- Aromatic Compound degradation: 6, 2
- Lipids: 5, 4
- Polyprenyl Metabolism: 5, 2
- Pentose and glucuronate interconversions: 4, 3
- Vitamins and Cofactor Biosynthesis: 4, 4
- Amino Acid Metabolism: 4, 5
- Redox Metabolism: 4, 6
- Sulfur metabolism: 4, 4
- Pyrimidine metabolism: 4, 2
- Fatty Acid Metabolism: 4, 2
- Galactose metabolism: 4, 2
- Glycine, serine, alanine, and threonine metabolism: 4, 3
- Aromatic Acid Breakdown: 3, 4
- Tyrosine metabolism: 3, 3
- Fatty Acid Degradation: 3, 4
- Butanoate metabolism: 3, 2
- Nucleotide Metabolism: 3, 3
- TCA cycle: 3, 4
- Glycerolipid metabolism: 3, 5
- Methylglyoxal Metabolism: 3, 5
- Fatty acid activation: 3, 2
- Membrane bioenergetics: 3, 1
- Central Metabolism: 3, 9
- Glutamate metabolism: 3, 5
- Glyoxylate and dicarboxylate metabolism: 3, 5
- Fatty acid synthesis: 3, 2
- Propanoate metabolism: 2, 3
- Nucleotides: 2, 3
- Purine metabolism: 2, 2
- Glycine, serine and threonine metabolism: 2, 4
- Aromatic Compounds Degradation, Toluene Pathway: 2, 2
- Other Amino Acid Metabolism: 2, 2
- Secondary transporters: 2, 0
- Folate biosynthesis: 2, 0
- Riboflavin metabolism: 2, 3
- Fructose and mannose metabolism: 2, 2
- Phosphate and sulfur: 2, 1
- Glyoxylate Metabolism: 2, 3
- Channel-type facilitator: 2, 5
- Starch and sucrose metabolism: 2, 2
- Sugar Metabolism: 2, 2
- Biomass and maintenance functions: 2, 3
- Gluconeogenesis: 2, 3
- Respiration: 2, 2
- Cofactor Metabolism: 2, 2
- Benzoate degradation: 1, 1
- Urea cycle and metabolism of amino groups: 1, 1
- Aminosugars metabolism: 1, 1
- Thiamine metabolism: 1, 1
- Coenzymes and prosthetic groups: 1, 1
- IMP Biosynthesis: 1, 3
- Ubiquinone Biosynthesis: 1, 1
- Starch metabolism: 1, 1
- beta-Alanine metabolism: 1, 0
- Alternate Carbon and Nitrogen source, Amines and Polyamines Metabolism: 1, 2
- UTP/CTP de novo Synthesis: 1, 1
- Valine, leucine and isoleucine degradation: 1, 0
- Methane metabolism: 1, 2
- One carbon pool by folate: 1, 2
- Putative Transporters: 1, 0
- Glycogen Metabolism: 1, 1
- Calvin cycle/Pentose phosphate pathway: 1, 0
- Glutathione metabolism: 1, 1
- Fatty acid elongation: 1, 2
- Respiratory chain: 1, 1
- Photosynthesis: 1, 1
- Inositol phosphate metabolism: 1, 2
- 1 2 Propanediol Catabolism: 1, 1
- Inositol Metabolism: 1, 1
- Nicotinate and nicotinamide metabolism: 1, 1
- Other: 1, 0
- Photorespiration/Glyoxylate Degredation: 1, 1
- CoA Biosynthesis: 1, 1
- Raffinose Metabolism: 1, 2
- Glycogen and sucrose metabolism: 1, 0
- Oxidoreduction of electron transfer metabolites: 1, 1
- Energy Metabolism: 1, 1
- Lipopolysaccharide biosynthesis: 1, 1
- Cofactor and Prosthetic Group Metabolism: 1, 3
- Nucleotide interconversion: 1, 0
- Tryptophan metabolism: 1, 4

Biomass reaction Biomass reaction: 0.000215957 10-Formyltetrahydrofolate + 0.497466 L-Alanine + 0.000215957 S-Adenosyl-L-methionine + 0.286451 L-Arginine + 0.233442 L-Asparagine + 0.233442 L-Aspartate + 52.4155 ATP + 0.00504062 Calcium + 0.00504062 Chloride + 0.000557809 Coenzyme A + 9.68419e-05 Co2+ + 0.129292 CTP + 0.000686609 Cu2+ + 0.0886878 L-Cysteine + 0.0253397 DATP + 0.0261638 DCTP + 0.0261638 DGTP + 0.0253397 DTTP + 0.000215957 Flavin adenine dinucleotide oxidized + 0.00650293 Fe2+ + 0.00756142 Fe3+ + 0.254849 L-Glutamine + 0.254849 L-Glutamate + 0.59329 Glycine + 0.208303 GTP + 47.0666 H2O + 0.0917461 L-Histidine + 0.281354 L-Isoleucine + 0.189029 Potassium + 0.436303 L-Leucine + 0.332324 L-Lysine + 0.148832 L-Methionine + 0.00840103 Magnesium + 0.000215957 5,10-Methylenetetrahydrofolate + 0.000669178 Mn2+ + 9.68419e-05 Menaquinol 8 + 0.00177318 Nicotinamide adenine dinucleotide + 0.000432883 Nicotinamide adenine dinucleotide phosphate + 0.179414 L-Phenylalanine + 0.214074 L-Proline + 0.000215957 Pyridoxal 5'-phosphate + 0.000215957 Riboflavin + 0.208977 L-Serine + 0.004201 Sulfate + 0.000215957 5,6,7,8-Tetrahydrofolate + 0.000215957 Thiamine diphosphate + 0.245675 L-Threonine + 0.0550478 L-Tryptophan + 0.133541 L-Tyrosine + 0.0968419 Undecaprenyl-diphospho-N-acetylmuramoyl-(N-acetylglucosamine)-L-ala-D-glu-meso-2,6-diaminopimeloyl-D-ala-D-ala + 0.139553 UTP + 0.409798 L-Valine + 0.000330231 Zinc => 52.2462 ADP + 52.2462 H+ + 52.242 Phosphate + 0.749462 Diphosphate